Phenylalanine metabolism - Butyricimonas faecihominis
KEGG pathway bfh00360
Organism: Butyricimonas faecihominis (Prokaryotes > Bacteria > Bacteroidota > Butyricimonas)
The steps and any description are KEGG's general ones. This genome's genes are matched to them by orthology.
Class: Metabolism > Amino acid metabolism

[Reactions]
- (3S)-3-Hydroxyadipyl-CoA => 3-Oxoadipyl-CoA. (3S)-3-Hydroxyadipyl-CoA + NAD+ <=> 3-Oxoadipyl-CoA + NADH + H+ (R06941, EC 1.1.1.157). Catalysed by 3-hydroxybutyryl-CoA dehydrogenase: F1611_19135.
- Phenylpyruvate <=> L-Phenylalanine. L-Phenylalanine + 2-Oxoglutarate <=> Phenylpyruvate + L-Glutamate (R00694, EC 2.6.1.1, 2.6.1.9). Catalysed by aspartate aminotransferase: F1611_00575, F1611_16130; histidinol-phosphate aminotransferase: F1611_01225, hisC (F1611_02735).
